Pathway: beta-Lactam resistance - Blattabacterium Cpu (Cryptocercus punctulatus)
KEGG pathway bcp01501
Organism: Blattabacterium Cpu (Cryptocercus punctulatus) (Prokaryotes > Bacteria > Bacteroidota > Blattabacterium)
Genes are placed on KEGG's reference pathway by orthology. The organism may not use every step.
Class: Human Diseases > Drug resistance: antimicrobial

Interactions and regulation (reference wiring, genes placed by orthology):
  Key: -> activation, -| inhibition, => induced expression, =| repressed expression, --- binding, -+- dissociation, ..> indirect effect, -/- lost interaction, ... state change.
  beta-Lactam antibiotics -| mrcA; mrdA; ftsI

Genes:
  mrcA (BLBCPU_266): bifunctional transglycosylase/transpeptidase penicillin-binding protein [K05366; EC 2.4.99.28, 3.4.16.4]
  mrdA (BLBCPU_004): penicillin-binding protein 2 [K05515; EC 3.4.16.4]
  ftsI (BLBCPU_369): penicillin-binding protein [K03587; EC 3.4.16.4]
